Biotin metabolism - Cotesia glomerata
KEGG pathway cglo00780
Organism: Cotesia glomerata (Eukaryotes > Animals > Insects > Hymenoptera)
Derived from the reference map by orthology, which does not show that the pathway is active here.
Only part of this genome's gene assignments is listed here.
Class: Metabolism > Metabolism of cofactors and vitamins

## Reactions
  Malonyl-[acp] methyl ester => 3-Ketoglutaryl-[acp] methyl ester. Malonyl-[acp] methyl ester + Malonyl-[acyl-carrier protein] <=> 3-Ketoglutaryl-[acp] methyl ester + CO2 + Acyl-carrier protein (R10115, EC 2.3.1.179). Catalysed by 3-oxoacyl-[acyl-carrier-protein] synthase II: 123265578.
  Glutaryl-[acp] methyl ester => 3-Ketopimeloyl-[acp] methyl ester. Glutaryl-[acp] methyl ester + Malonyl-[acyl-carrier protein] <=> 3-Ketopimeloyl-[acp] methyl ester + CO2 + Acyl-carrier protein (R10119, EC 2.3.1.179). Catalysed by 3-oxoacyl-[acyl-carrier-protein] synthase II: 123265578.
  Biotin => Biotinyl-5'-AMP. ATP + Biotin <=> Diphosphate + Biotinyl-5'-AMP (R01074, EC 6.3.4.10, 6.3.4.11, 6.3.4.15, 6.3.4.9). Catalysed by biotin---protein ligase: Hcs (123269121).
  Biotinyl-5'-AMP => Holo-[carboxylase]. Biotinyl-5'-AMP + Apo-[carboxylase] <=> AMP + Holo-[carboxylase] (R05145, EC 6.3.4.10, 6.3.4.11, 6.3.4.15, 6.3.4.9). Catalysed by biotin---protein ligase: Hcs.
